Organism: Chrysemys picta bellii. Proteins placed by automatic annotation (unreviewed entries).

Sub-pathway: L-ascorbate from UDP-alpha-D-glucuronate
Step 4 of 4: L-gulonolactone oxidase (EC 1.1.3.8). Genes: LOC101948999 (A0A8C3ICH0)
  L-gulono-1,4-lactone + O2 = L-ascorbate + H2O2 + H(+) [RHEA:32363]

Pathway: L-ascorbate biosynthesis via UDP-alpha-D-glucuronate pathway (cofactor biosynthesis) in Chrysemys picta bellii.
